# Arginine and proline metabolism - Marinovum algicola
KEGG pathway malg00330
Organism: Marinovum algicola (Prokaryotes > Bacteria > Alphaproteobacteria > Marinovum)
Genes are placed on KEGG's reference pathway by orthology. The organism may not use every step.
Class: Metabolism > Amino acid metabolism

[Proline biosynthesis, glutamate => proline (module M00015, complete in this genome)]
1) L-Glutamate => L-Glutamyl 5-phosphate. ATP + L-Glutamate <=> ADP + L-Glutamyl 5-phosphate (R00239, EC 2.7.2.11). Catalysed by glutamate 5-kinase: MALG_01584.
2) L-Glutamyl 5-phosphate => L-Glutamate 5-semialdehyde. L-Glutamate 5-semialdehyde + Orthophosphate + NADP+ <=> L-Glutamyl 5-phosphate + NADPH + H+ (R03313, EC 1.2.1.41). Catalysed by glutamate-5-semialdehyde dehydrogenase: MALG_01585.
3) L-Glutamate 5-semialdehyde <=> (S)-1-Pyrroline-5-carboxylate. L-Glutamate 5-semialdehyde <=> (S)-1-Pyrroline-5-carboxylate + H2O (R03314). Non-enzymatic.
4) (S)-1-Pyrroline-5-carboxylate <=> L-Proline. L-Proline + NADP+ <=> (S)-1-Pyrroline-5-carboxylate + NADPH + H+ (R01251, EC 1.5.1.2). Catalysed by pyrroline-5-carboxylate reductase: MALG_00584.

[Polyamine biosynthesis, arginine => ornithine => putrescine (module M00134, complete in this genome)]
1) L-Arginine => L-Ornithine. L-Arginine + H2O <=> L-Ornithine + Urea (R00551, EC 3.5.3.1). Catalysed by arginase: MALG_01628.
2) L-Ornithine => Putrescine. L-Ornithine <=> Putrescine + CO2 (R00670, EC 4.1.1.17). Catalysed by ornithine decarboxylase: MALG_02734.

[Proline degradation, proline => glutamate (module M00970, complete in this genome)]
1) L-Proline => (S)-1-Pyrroline-5-carboxylate. L-Proline + Quinone <=> (S)-1-Pyrroline-5-carboxylate + Hydroquinone (R01253, EC 1.5.5.2). Catalysed by RHH-type transcriptional regulator, proline utilization regulon repressor / proline dehydrogenase / delta 1-pyrroline-5-carboxylate dehydrogenase: MALG_02895.
2) (S)-1-Pyrroline-5-carboxylate <=> L-Glutamate 5-semialdehyde. L-Glutamate 5-semialdehyde <=> (S)-1-Pyrroline-5-carboxylate + H2O (R03314). Non-enzymatic.
3) L-Glutamate 5-semialdehyde => L-Glutamate. L-Glutamate 5-semialdehyde + NADP+ + H2O <=> L-Glutamate + NADPH + H+ (R13148, EC 1.2.1.88). Catalysed by RHH-type transcriptional regulator, proline utilization regulon repressor / proline dehydrogenase / delta 1-pyrroline-5-carboxylate dehydrogenase: MALG_02895.

[GABA biosynthesis, prokaryotes, putrescine => GABA (module M00136, partly present)]
1) Putrescine => gamma-L-Glutamylputrescine. Reaction R07414. No gene is listed for this step.
2) gamma-L-Glutamylputrescine => gamma-Glutamyl-gamma-aminobutyraldehyde. gamma-L-Glutamylputrescine + H2O + Oxygen <=> gamma-Glutamyl-gamma-aminobutyraldehyde + Ammonia + Hydrogen peroxide (R07415, EC 1.4.3.-). Catalysed by gamma-glutamylputrescine oxidase: MALG_02216.
3) gamma-Glutamyl-gamma-aminobutyraldehyde => 4-(L-gamma-Glutamylamino)butanoate. gamma-Glutamyl-gamma-aminobutyraldehyde + NAD+ + H2O <=> 4-(L-gamma-Glutamylamino)butanoate + NADH + H+ (R07417, EC 1.2.1.99). Catalysed by 4-(gamma-glutamylamino)butanal dehydrogenase: MALG_01149. Alternatively: gamma-Glutamyl-gamma-aminobutyraldehyde + NADP+ + H2O <=> 4-(L-gamma-Glutamylamino)butanoate + NADPH + H+ (R07418, EC 1.2.1.99). Catalysed by 4-(gamma-glutamylamino)butanal dehydrogenase: MALG_01149.
4) 4-(L-gamma-Glutamylamino)butanoate => 4-Aminobutanoate. Reaction R07419. No gene is listed for this step.

[Further reactions]
* Agmatine => Putrescine. Agmatine + H2O <=> Putrescine + Urea (R01157, EC 3.5.3.11). Catalysed by agmatinase: MALG_01378.
* N4-Acetylaminobutanal => 4-Acetamidobutanoate. N4-Acetylaminobutanal + NAD+ + H2O <=> 4-Acetamidobutanoate + NADH + H+ (R05050, EC 1.2.1.3). Catalysed by aldehyde dehydrogenase (NAD+): MALG_03430, MALG_03453, MALG_00387.
* (S)-1-Pyrroline-5-carboxylate <=> L-Proline. L-Proline + NAD+ <=> (S)-1-Pyrroline-5-carboxylate + NADH + H+ (R01248, EC 1.5.1.2). Catalysed by pyrroline-5-carboxylate reductase: MALG_00584.
* 4-Guanidinobutanamide => 4-Guanidinobutanoate. 4-Guanidinobutanamide + H2O <=> 4-Guanidinobutanoate + Ammonia (R03180, EC 3.5.1.4). Catalysed by amidase: MALG_04034, MALG_04036.
* Octopine => L-Arginine. Octopine + H2O + Acceptor <=> L-Arginine + Pyruvate + Reduced acceptor (R12707). Catalysed by octopine oxidase subunit A: MALG_01711; octopine oxidase subunit B: MALG_01713.
* L-Arginine => 5-Guanidino-2-oxopentanoate. L-Arginine + Pyruvate <=> 5-Guanidino-2-oxopentanoate + L-Alanine (R08197, EC 2.6.1.84). Catalysed by arginine:pyruvate transaminase: MALG_01400.
* 4-Aminobutyraldehyde => 4-Aminobutanoate. 4-Aminobutyraldehyde + NADP+ + H2O <=> 4-Aminobutanoate + NADPH + H+ (R01986, EC 1.2.1.3). Catalysed by aldehyde dehydrogenase (NAD+): MALG_03430, MALG_03453, MALG_00387.
* 4-Aminobutyraldehyde => 4-Aminobutanoate. 4-Aminobutyraldehyde + NAD+ + H2O <=> 4-Aminobutanoate + NADH + H+ (R02549, EC 1.2.1.3). Catalysed by aldehyde dehydrogenase (NAD+): MALG_03430, MALG_03453, MALG_00387.
* Putrescine => 4-Aminobutyraldehyde. Putrescine + Pyruvate <=> 4-Aminobutyraldehyde + L-Alanine (R08714, EC 2.6.1.113). Catalysed by putrescine---pyruvate transaminase: MALG_03278.
* Carboxyspermidine => Spermidine. Carboxyspermidine <=> Spermidine + CO2 (R09081, EC 4.1.1.96). Catalysed by carboxynorspermidine decarboxylase: MALG_01297.
* Creatine => Urea + Sarcosine. Creatine + H2O <=> Sarcosine + Urea (R01566, EC 3.5.3.3). Catalysed by creatinase: MALG_03308.
* Creatinine <=> Creatine. Creatinine + H2O <=> Creatine (R01884, EC 3.5.2.10). Catalysed by creatinine amidohydrolase: MALG_04190.
* N-Methylhydantoin <=> N-Carbamoylsarcosine. ATP + N-Methylhydantoin + 2 H2O <=> ADP + Orthophosphate + N-Carbamoylsarcosine (R03187, EC 3.5.2.14). Catalysed by N-methylhydantoinase A: MALG_04182, MALG_01174; N-methylhydantoinase B: MALG_04183, MALG_01175.
* L-Glutamate 5-semialdehyde => L-Glutamate. L-Glutamate 5-semialdehyde + NAD+ + H2O <=> L-Glutamate + NADH + H+ (R00245, EC 1.2.1.88). Catalysed by RHH-type transcriptional regulator, proline utilization regulon repressor / proline dehydrogenase / delta 1-pyrroline-5-carboxylate dehydrogenase: MALG_02895.
* (S)-1-Pyrroline-5-carboxylate => L-Glutamate. (S)-1-Pyrroline-5-carboxylate + NAD+ + 2 H2O <=> L-Glutamate + NADH + H+ (R00707, EC 1.2.1.88). Catalysed by RHH-type transcriptional regulator, proline utilization regulon repressor / proline dehydrogenase / delta 1-pyrroline-5-carboxylate dehydrogenase: MALG_02895.
* L-1-Pyrroline-3-hydroxy-5-carboxylate => Hydroxyproline. Hydroxyproline + NAD+ <=> L-1-Pyrroline-3-hydroxy-5-carboxylate + NADH + H+ (R03291, EC 1.5.1.2). Catalysed by pyrroline-5-carboxylate reductase: MALG_00584.
* L-1-Pyrroline-3-hydroxy-5-carboxylate => Hydroxyproline. Hydroxyproline + NADP+ <=> L-1-Pyrroline-3-hydroxy-5-carboxylate + NADPH + H+ (R03293, EC 1.5.1.2). Catalysed by pyrroline-5-carboxylate reductase: MALG_00584.
* L-4-Hydroxyglutamate semialdehyde => L-erythro-4-Hydroxyglutamate. L-erythro-4-Hydroxyglutamate + NADH + H+ <=> L-4-Hydroxyglutamate semialdehyde + NAD+ + H2O (R05051, EC 1.2.1.88). Catalysed by RHH-type transcriptional regulator, proline utilization regulon repressor / proline dehydrogenase / delta 1-pyrroline-5-carboxylate dehydrogenase: MALG_02895.
* L-erythro-4-Hydroxyglutamate => (4R)-4-Hydroxy-2-oxoglutarate. L-erythro-4-Hydroxyglutamate + 2-Oxoglutarate <=> (4R)-4-Hydroxy-2-oxoglutarate + L-Glutamate (R05052, EC 2.6.1.1). Catalysed by aspartate aminotransferase: MALG_00705, MALG_01872; aspartate aminotransferase: MALG_03110.
* L-erythro-4-Hydroxyglutamate => (4R)-4-Hydroxy-2-oxoglutarate. D-Aspartate + (4R)-4-Hydroxy-2-oxoglutarate <=> Oxaloacetate + L-erythro-4-Hydroxyglutamate (R05053, EC 2.6.1.21). Catalysed by D-alanine transaminase: MALG_03005.
* L-1-Pyrroline-3-hydroxy-5-carboxylate => L-erythro-4-Hydroxyglutamate. L-1-Pyrroline-3-hydroxy-5-carboxylate + NAD+ + 2 H2O <=> L-erythro-4-Hydroxyglutamate + NADH + H+ (R04444, EC 1.2.1.88). Catalysed by RHH-type transcriptional regulator, proline utilization regulon repressor / proline dehydrogenase / delta 1-pyrroline-5-carboxylate dehydrogenase: MALG_02895.
* L-1-Pyrroline-3-hydroxy-5-carboxylate => L-erythro-4-Hydroxyglutamate. L-1-Pyrroline-3-hydroxy-5-carboxylate + NADP+ + 2 H2O <=> L-erythro-4-Hydroxyglutamate + NADPH + H+ (R04445, EC 1.2.1.88). Catalysed by RHH-type transcriptional regulator, proline utilization regulon repressor / proline dehydrogenase / delta 1-pyrroline-5-carboxylate dehydrogenase: MALG_02895.
* L-Ornithine <=> L-Proline. L-Ornithine <=> L-Proline + Ammonia (R00671, EC 4.3.1.12). Catalysed by ornithine cyclodeaminase: MALG_01627.
* Peptide => L-Proline. Peptide + H2O <=> L-Proline + Peptide (R00135, EC 3.4.11.5). Catalysed by proline iminopeptidase: MALG_03521.
* trans-3-Hydroxy-L-proline => 1-Pyrroline-2-carboxylate. trans-3-Hydroxy-L-proline <=> 1-Pyrroline-2-carboxylate + H2O (R04374, EC 4.2.1.77). Catalysed by trans-L-3-hydroxyproline dehydratase: MALG_04515.
* Carboxynorspermidine => Norspermidine. Carboxynorspermidine <=> Norspermidine + CO2 (R09082, EC 4.1.1.96). Catalysed by carboxynorspermidine decarboxylase: MALG_01297.

[Modules complete in this genome]
* Polyamine biosynthesis, arginine => ornithine => putrescine (M00134)
* Proline biosynthesis, glutamate => proline (M00015)
* Proline degradation, proline => glutamate (M00970)
